A KEGG organism pathway
Organism: Tenacibaculum mesophilum (Prokaryotes > Bacteria > Bacteroidota > Tenacibaculum)
Derived from the reference map by orthology, which does not show that the pathway is active here.
Only part of this genome's gene assignments is listed here.

[Reactions]
UDP-N-acetyl-alpha-D-glucosamine => UDP-N-acetyl-3-(1-carboxyvinyl)-D-glucosamine. Phosphoenolpyruvate + UDP-N-acetyl-alpha-D-glucosamine <=> UDP-N-acetyl-3-(1-carboxyvinyl)-D-glucosamine + Orthophosphate (R00660, EC 2.5.1.7). Catalysed by UDP-N-acetylglucosamine 1-carboxyvinyltransferase: murA (F9Y86_14085).
UDP-N-acetyl-3-(1-carboxyvinyl)-D-glucosamine => UDP-N-acetylmuramate. UDP-N-acetylmuramate + NAD+ <=> UDP-N-acetyl-3-(1-carboxyvinyl)-D-glucosamine + NADH + H+ (R03191, EC 1.3.1.98). Catalysed by UDP-N-acetylmuramate dehydrogenase: murB (F9Y86_01500).
UDP-N-acetylmuramate => UDP-N-acetylmuramoyl-L-alanine. ATP + UDP-N-acetylmuramate + L-Alanine <=> ADP + Orthophosphate + UDP-N-acetylmuramoyl-L-alanine (R03193, EC 6.3.2.8). Catalysed by UDP-N-acetylmuramate--alanine ligase: F9Y86_05480.
UDP-N-acetylmuramoyl-L-alanine => UDP-N-acetylmuramoyl-L-alanyl-D-glutamate. ATP + UDP-N-acetylmuramoyl-L-alanine + D-Glutamate <=> ADP + Orthophosphate + UDP-N-acetylmuramoyl-L-alanyl-D-glutamate (R02783, EC 6.3.2.9). Catalysed by UDP-N-acetylmuramoylalanine--D-glutamate ligase: murD (F9Y86_05495).
UDP-N-acetylmuramoyl-L-alanyl-gamma-D-glutamyl-L-lysine + D-Alanyl-D-alanine => UDPMurNAc(oyl-L-Ala-D-gamma-Glu-L-Lys-D-Ala-D-Ala). ATP + UDP-N-acetylmuramoyl-L-alanyl-gamma-D-glutamyl-L-lysine + D-Alanyl-D-alanine <=> ADP + Orthophosphate + UDPMurNAc(oyl-L-Ala-D-gamma-Glu-L-Lys-D-Ala-D-Ala) (R04573, EC 6.3.2.10). Catalysed by UDP-N-acetylmuramoyl-tripeptide--D-alanyl-D-alanine ligase: murF (F9Y86_04590).
UDPMurNAc(oyl-L-Ala-D-gamma-Glu-L-Lys-D-Ala-D-Ala) + di-trans,poly-cis-Undecaprenyl phosphate => MurAc(oyl-L-Ala-D-gamma-Glu-L-Lys-D-Ala-D-Ala)-diphospho-undecaprenol. UDPMurNAc(oyl-L-Ala-D-gamma-Glu-L-Lys-D-Ala-D-Ala) + di-trans,poly-cis-Undecaprenyl phosphate <=> UMP + MurAc(oyl-L-Ala-D-gamma-Glu-L-Lys-D-Ala-D-Ala)-diphospho-undecaprenol (R05629, EC 2.7.8.13). Catalysed by phospho-N-acetylmuramoyl-pentapeptide-transferase: F9Y86_05505.
MurAc(oyl-L-Ala-D-gamma-Glu-L-Lys-D-Ala-D-Ala)-diphospho-undecaprenol => Undecaprenyl-diphospho-N-acetylmuramoyl-(N-acetylglucosamine)-L-alanyl-gamma-D-glutamyl-L-lysyl-D-alanyl-D-alanine. MurAc(oyl-L-Ala-D-gamma-Glu-L-Lys-D-Ala-D-Ala)-diphospho-undecaprenol + UDP-N-acetyl-alpha-D-glucosamine <=> Undecaprenyl-diphospho-N-acetylmuramoyl-(N-acetylglucosamine)-L-alanyl-gamma-D-glutamyl-L-lysyl-D-alanyl-D-alanine + UDP (R05662, EC 2.4.1.227). Catalysed by UDP-N-acetylglucosamine--N-acetylmuramyl-(pentapeptide) pyrophosphoryl-undecaprenol N-acetylglucosamine transferase: murG (F9Y86_05485).
UDP-N-acetylmuramoyl-L-alanyl-D-glutamate => UDP-N-acetylmuramoyl-L-alanyl-gamma-D-glutamyl-meso-2,6-diaminopimelate. ATP + UDP-N-acetylmuramoyl-L-alanyl-D-glutamate + meso-2,6-Diaminoheptanedioate <=> ADP + Orthophosphate + UDP-N-acetylmuramoyl-L-alanyl-gamma-D-glutamyl-meso-2,6-diaminopimelate (R02788, EC 6.3.2.13). Catalysed by UDP-N-acetylmuramoyl-L-alanyl-D-glutamate--2,6-diaminopimelate ligase: F9Y86_05510.
UDP-N-acetylmuramoyl-L-alanyl-gamma-D-glutamyl-meso-2,6-diaminopimelate + D-Alanyl-D-alanine => UDP-N-acetylmuramoyl-L-alanyl-D-glutamyl-6-carboxy-L-lysyl-D-alanyl-D-alanine. ATP + UDP-N-acetylmuramoyl-L-alanyl-gamma-D-glutamyl-meso-2,6-diaminopimelate + D-Alanyl-D-alanine <=> ADP + Orthophosphate + UDP-N-acetylmuramoyl-L-alanyl-D-glutamyl-6-carboxy-L-lysyl-D-alanyl-D-alanine (R04617, EC 6.3.2.10). Catalysed by UDP-N-acetylmuramoyl-tripeptide--D-alanyl-D-alanine ligase: murF.
UDP-N-acetylmuramoyl-L-alanyl-D-glutamyl-6-carboxy-L-lysyl-D-alanyl-D-alanine + di-trans,poly-cis-Undecaprenyl phosphate => Undecaprenyl-diphospho-N-acetylmuramoyl-L-alanyl-D-glutamyl-meso-2,6-diaminopimeloyl-D-alanyl-D-alanine. UDP-N-acetylmuramoyl-L-alanyl-D-glutamyl-6-carboxy-L-lysyl-D-alanyl-D-alanine + di-trans,poly-cis-Undecaprenyl phosphate <=> UMP + Undecaprenyl-diphospho-N-acetylmuramoyl-L-alanyl-D-glutamyl-meso-2,6-diaminopimeloyl-D-alanyl-D-alanine (R05630, EC 2.7.8.13). Catalysed by phospho-N-acetylmuramoyl-pentapeptide-transferase: F9Y86_05505.
Undecaprenyl-diphospho-N-acetylmuramoyl-L-alanyl-D-glutamyl-meso-2,6-diaminopimeloyl-D-alanyl-D-alanine => Undecaprenyl-diphospho-N-acetylmuramoyl-(N-acetylglucosamine)-L-alanyl-D-glutamyl-meso-2,6-diaminopimeloyl-D-alanyl-D-alanine. Undecaprenyl-diphospho-N-acetylmuramoyl-L-alanyl-D-glutamyl-meso-2,6-diaminopimeloyl-D-alanyl-D-alanine + UDP-N-acetyl-alpha-D-glucosamine <=> Undecaprenyl-diphospho-N-acetylmuramoyl-(N-acetylglucosamine)-L-alanyl-D-glutamyl-meso-2,6-diaminopimeloyl-D-alanyl-D-alanine + UDP (R05032, EC 2.4.1.227). Catalysed by UDP-N-acetylglucosamine--N-acetylmuramyl-(pentapeptide) pyrophosphoryl-undecaprenol N-acetylglucosamine transferase: murG.
UDP-N-acetyl-3-(1-carboxyvinyl)-D-glucosamine => UDP-N-acetylmuramate. UDP-N-acetylmuramate + NADP+ <=> UDP-N-acetyl-3-(1-carboxyvinyl)-D-glucosamine + NADPH + H+ (R03192, EC 1.3.1.98). Catalysed by UDP-N-acetylmuramate dehydrogenase: murB.
D-Alanine <=> D-Alanyl-D-alanine. ATP + 2 D-Alanine <=> ADP + Orthophosphate + D-Alanyl-D-alanine (R01150, EC 6.3.2.4). Catalysed by D-alanine-D-alanine ligase: F9Y86_14305.
trans,trans-Farnesyl diphosphate => di-trans,poly-cis-Undecaprenyl diphosphate. trans,trans-Farnesyl diphosphate + 8 Isopentenyl diphosphate <=> di-trans,poly-cis-Undecaprenyl diphosphate + 8 Diphosphate (R06447, EC 2.5.1.31). Catalysed by undecaprenyl diphosphate synthase: F9Y86_10330.
di-trans,poly-cis-Undecaprenyl diphosphate => di-trans,poly-cis-Undecaprenyl phosphate. di-trans,poly-cis-Undecaprenyl diphosphate + H2O <=> di-trans,poly-cis-Undecaprenyl phosphate + Orthophosphate (R05627, EC 3.6.1.27). Catalysed by undecaprenyl-diphosphatase: F9Y86_09495; undecaprenyl-diphosphatase: F9Y86_03000, F9Y86_14850.

[Other genes on the map]
F9Y86_05515: PASTA domain-containing protein [K03587; EC 3.4.16.4]
F9Y86_05490: cell division protein FtsW [K03588; EC 2.4.99.28]
F9Y86_06785: penicillin-binding protein [K05366; EC 2.4.99.28, 3.4.16.4]
F9Y86_07235: penicillin-binding protein [K05366; EC 2.4.99.28, 3.4.16.4]
pbpC (F9Y86_14590): penicillin-binding protein 1C [K05367; EC 2.4.99.28]
mrdA (F9Y86_05285): penicillin-binding protein 2 [K05515; EC 3.4.16.4]
F9Y86_05290: rod shape-determining protein RodA [K05837; EC 2.4.99.28]

This pathway is Peptidoglycan biosynthesis - Tenacibaculum mesophilum.
KEGG pathway tmp00550
Class: Metabolism > Glycan biosynthesis and metabolism
